3-phenylpropanoate degradation in Microbacterium hydrocarbonoxydans

Class: Aromatic compound metabolism. Proteins placed by automatic annotation (unreviewed entries).

Member: 3-carboxyethylcatechol 2,3-dioxygenase (EC 1.13.11.16). Genes: mhpB (SAMN04489807_1507, A0A1H4KS05)
  3-(2,3-dihydroxyphenyl)propanoate + O2 = (2Z,4E)-2-hydroxy-6-oxonona-2,4-dienedioate + H(+) [RHEA:23840]
  (2E)-3-(2,3-dihydroxyphenyl)prop-2-enoate + O2 = (2Z,4E,7E)-2-hydroxy-6-oxonona-2,4,7-trienedioate + H(+) [RHEA:25054]
